Methylglyoxal degradation in Westerdykella ornata

Class: Secondary metabolite metabolism. Proteins placed by automatic annotation (unreviewed entries).

Sub-pathway: (R)-lactate from methylglyoxal
Step 1 of 2: lactoylglutathione lyase (EC 4.4.1.5). Genes: EI97DRAFT_370744 (A0A6A6JXB9)
  (R)-S-lactoylglutathione = methylglyoxal + glutathione [RHEA:19069]
Step 2 of 2: hydroxyacylglutathione hydrolase (EC 3.1.2.6). Genes: EI97DRAFT_498259 (A0A6A6JUN1)
  an S-(2-hydroxyacyl)glutathione + H2O = a 2-hydroxy carboxylate + glutathione + H(+) [RHEA:21864]
